7,8-dihydroneopterin triphosphate biosynthesis in Porphyridium purpureum

Class: Cofactor biosynthesis. Proteins placed by automatic annotation (unreviewed entries).

Sub-pathway: 7,8-dihydroneopterin triphosphate from GTP
Step 1 of 1: GTP cyclohydrolase I (EC 3.5.4.16). Genes: FVE85_2262 (A0A5J4Z082)
  GTP + H2O = 7,8-dihydroneopterin 3'-triphosphate + formate + H(+) [RHEA:17473]
